MapMan bin: Cell cycle organisation > mitosis and meiosis > meiotic recombination > meiotic crossover > class II interference-insensitive crossover pathway > Holliday junction resolvase (GEN1)
Species: Tarenaya hassleriana
Database: MapMan bin assignment (PLAZA 5.0)
Identifier: 13.3.5.5.2.3
Parent bin: Cell cycle organisation > mitosis and meiosis > meiotic recombination > meiotic crossover > class II interference-insensitive crossover pathway

Genes assigned to this bin (1):
- THA.LOC104801460
